A KEGG organism pathway
Organism: Dyella jiangningensis (Prokaryotes > Bacteria > other Gammaproteobacteria > Dyella)
The steps and any description are KEGG's general ones. This genome's genes are matched to them by orthology.

## Reactions
* 2,5-Dichloro-carboxymethylenebut-2-en-4-olide => 2,5-Dichloro-4-oxohex-2-enedioate. 2,5-Dichloro-carboxymethylenebut-2-en-4-olide + H2O <=> 2,5-Dichloro-4-oxohex-2-enedioate (R06835, EC 3.1.1.45). Catalysed by carboxymethylenebutenolidase: CH75_11995.
* Chloroacetic acid => Glycolate. Chloroacetic acid + H2O <=> Glycolate + Hydrochloric acid (R05287, EC 3.8.1.2). Catalysed by 2-haloacid dehalogenase: CH75_12035.
* cis-2-Chloro-4-carboxymethylenebut-2-en-1,4-olide => 2-Chloromaleylacetate. cis-2-Chloro-4-carboxymethylenebut-2-en-1,4-olide + H2O <=> 2-Chloromaleylacetate (R05511, EC 3.1.1.45). Catalysed by carboxymethylenebutenolidase: CH75_11995.
* trans-4-Carboxymethylenebut-2-en-4-olide => 2-Maleylacetate. trans-4-Carboxymethylenebut-2-en-4-olide + H2O <=> 2-Maleylacetate (R06838, EC 3.1.1.45). Catalysed by carboxymethylenebutenolidase: CH75_11995.
* cis-4-Carboxymethylenebut-2-en-4-olide => 2-Maleylacetate. cis-4-Carboxymethylenebut-2-en-4-olide + H2O <=> 2-Maleylacetate (R03893, EC 3.1.1.45). Catalysed by carboxymethylenebutenolidase: CH75_11995.
* Protoanemonin => cis-Acetylacrylate. Protoanemonin + H2O <=> cis-Acetylacrylate (R05510, EC 3.1.1.45). Catalysed by carboxymethylenebutenolidase: CH75_11995.
* 2,3,5-Trichlorodienelactone => 2,3,5-Trichloromaleylacetate. 2,3,5-Trichlorodienelactone + H2O <=> 2,3,5-Trichloromaleylacetate (R09136, EC 3.1.1.45). Catalysed by carboxymethylenebutenolidase: CH75_11995.

This pathway is Chlorocyclohexane and chlorobenzene degradation - Dyella jiangningensis.
KEGG pathway dji00361
Class: Metabolism > Xenobiotics biodegradation and metabolism
